Clusters of the STRING functional association network
Organism: Leuconostoc mesenteroides
Each line gives the genes, then the name.

dnaJ, dnaK_2, grpE, hrcA, groL, groS -> Protein folding
yumC, trxB_1, yfkM, ahpC, trxB_2, msrA, trxA_2, msrB, trxA_3, tpx -> Cellular response to chemical stimulus, and Thioredoxin
trxB_1, ahpC, trxB_2, trxA_2, trxA_3 -> Thioredoxin, and Response to superoxide
dnaA, dnaN, yaaA, recF, gyrB, gyrA, kaiC, dnaX, APE76062.1, uvrB, uvrA_1, topB, uvrC, recA, polC_1, polA, dnaE, uvrA_2, lexA, parC, parE, recJ, polC_2, mutL, mutS, dinB_2, holA, mutS2, dnaC, APE77399.1, ssb, recQ -> Catalytic activity, acting on DNA, and DHH family
dnaA, dnaN, kaiC, dnaX, APE76062.1, uvrB, uvrA_1, topB, uvrC, recA, polC_1, polA, dnaE, uvrA_2, lexA, recJ, polC_2, mutL, mutS, dinB_2, holA, mutS2, dnaC, APE77399.1, ssb, recQ -> Mismatch repair, and SOS response
dnaA, kaiC, uvrB, uvrA_1, topB, uvrC, recA, polA, uvrA_2, lexA, recJ, mutL, mutS, dinB_2, mutS2, recQ -> SOS response, and DNA damage sensor activity
dnaA, recA, polA, lexA, recJ, mutL, mutS, dinB_2, mutS2, recQ -> DNA damage sensor activity, and DNA replication
dnaA, recA, polA, recJ, recQ -> Base excision repair, and Bacterial nucleoid
kaiC, uvrB, uvrA_1, uvrC, uvrA_2 -> Excinuclease ABC activity
dnaN, dnaX, APE76062.1, polC_1, dnaE, polC_2, holA, dnaC, APE77399.1, ssb -> DNA replication
dnaN, dnaX, APE76062.1, dnaE, holA -> DNA polymerase complex
yaaA, recF, gyrB, gyrA, parC, parE -> DNA topoisomerase type II (double strand cut, ATP-hydrolyzing) activity, and RNA-binding S4 domain superfamily
gabD1_1, glyQ, glyS, yhhX, lepA, APE76799.1, APE76800.1, prmA, rsmE, APE76803.1, yheS_1 -> Mixed, incl. glycyl-tRNA aminoacylation, and Inositol catabolic process
lepA, APE76799.1, APE76800.1, prmA, rsmE -> Mixed, incl. Protein alkylation, and Alcohol dehydrogenase-like, N-terminal
cobB, APE76137.1, ppnK1, ydeA, stp_2, rsmB, fmt, priA, APE77069.1, nadR, pnuC, pncB, nadE, APE77202.1, tmcAL, ubiG, ybeB, APE77206.1, nadD, yhbY, yqeH, APE77210.1, yagU_2, APE77213.1, APE77214.1, ywnA -> Mixed, incl. Pyridine nucleotide biosynthetic process, and Ribosome assembly
cobB, APE76137.1, ppnK1, ydeA, stp_2, rsmB, fmt, priA, APE77069.1, nadR, pnuC, pncB, nadE -> Mixed, incl. Nicotinate and nicotinamide metabolism, and NusB family
cobB, ppnK1, nadR, pncB, nadE -> Pyridine nucleotide biosynthetic process, and Deacetylase activity
stp_2, rsmB, fmt, priA, APE77069.1 -> Mixed, incl. NusB family, and Formyl transferase
APE77202.1, tmcAL, ubiG, ybeB, APE77206.1, nadD, yhbY, yqeH, APE77210.1, yagU_2, APE77213.1, APE77214.1, ywnA -> Mixed, incl. Cytidylyltransferase-like, and Ribosome assembly
ybeB, APE77206.1, nadD, yhbY, yqeH -> NAD biosynthetic process, and Ribosome assembly
murI, APE76347.1, yfcE, ruvB, APE76350.1, ruvA -> Holliday junction helicase complex, and Calcineurin-like phosphoesterase superfamily domain
ydiB, gcp, APE77241.1, APE77242.1, ydiC -> tRNA threonylcarbamoyladenosine modification, and Protein acylation
rsmG, soj_1, parB, APE76121.1, engD -> Mixed, incl. rRNA base methylation, and Ribosomal large subunit binding
ltaS1_1, ltaS1_2, APE76197.1, APE76223.1, APE76270.1, pepS, lyc_1, yvaA, deaD, mutM, APE76276.1, coaE, dnaB, dnaI, APE76280.1, APE76281.1, APE76282.1, pcrA, APE76310.1, ligA, APE76312.1, yslB, APE76364.1, recU, ypsA, gpsB, ARA02_03240, APE76404.1, ARA02_03665, APE76478.1, yozE, rbgA, rnhB, prsA, APE76759.1, hit, ecsA_3, APE76762.1, trmB, APE76788.1, typA, suhB, APE76910.1, def2, spxA, ezrA -> Mostly uncharacterized, incl. Manganese, and Organelle assembly
ltaS1_1, ltaS1_2, APE76197.1, APE76223.1, yslB, APE76364.1, recU, ypsA, gpsB, ARA02_03240, APE76404.1, ARA02_03665, APE76478.1, yozE, rbgA, rnhB, prsA, APE76759.1, hit, ecsA_3, APE76762.1, trmB, APE76788.1, typA, suhB, APE76910.1, def2, spxA, ezrA -> Mostly uncharacterized, incl. Manganese, and Organelle assembly
ltaS1_1, ltaS1_2, APE76197.1, APE76223.1, yslB, APE76364.1, ypsA, gpsB, ARA02_03665, APE76478.1, yozE, rbgA, rnhB, prsA, APE76759.1, hit, ecsA_3, APE76762.1, trmB, ezrA -> Mixed, incl. Manganese, and Sporulation
ltaS1_1, ltaS1_2, APE76197.1, APE76223.1, yslB, APE76364.1, ypsA, gpsB, ARA02_03665, APE76478.1, yozE, rbgA, rnhB, prsA, ezrA -> Mixed, incl. Sulfuric ester hydrolase activity, and DivIVA protein
ltaS1_1, ltaS1_2, APE76197.1, APE76223.1, yslB, gpsB, prsA, ezrA -> Mixed, incl. Sulfuric ester hydrolase activity, and DivIVA protein
ARA02_03665, APE76478.1, yozE, rbgA, rnhB -> Mixed, incl. Ribonuclease HII, and GDSL-like Lipase/Acylhydrolase family
APE76759.1, hit, ecsA_3, APE76762.1, trmB -> Mixed, incl. RNA (guanine-N7)-methylation, and Sporulation
recU, ARA02_03240, APE76404.1, APE76788.1, spxA -> Mixed, incl. Endodeoxyribonuclease activity, and Negative regulation of RNA metabolic process
APE76270.1, pepS, lyc_1, yvaA, deaD, mutM, APE76276.1, coaE, dnaB, dnaI, APE76280.1, APE76281.1, APE76282.1, pcrA, APE76310.1, ligA, APE76312.1 -> Mixed, incl. YibE/F-like protein, and DNA-templated DNA replication
APE76270.1, pepS, lyc_1, yvaA, deaD, mutM, APE76276.1, coaE, dnaB, dnaI, APE76280.1, APE76281.1 -> Mixed, incl. YibE/F-like protein, and Primosome complex
mutM, coaE, dnaB, dnaI, APE76280.1, APE76281.1 -> YibE/F-like protein, and Primosome complex
APE76270.1, pepS, lyc_1, yvaA, deaD -> Mixed, incl. Oxidoreductase family, NAD-binding Rossmann fold, and Lysozyme activity
rpsL, rpsG, fus, rplC, rplD, rplW, rplB, rpsS, rplV, rpsC, rplP, rpmC, rpsQ, rplN, rplX, rplE, rpsH, rplF, rplR, rpsE, rpmD, rplO, infA, rpmJ, rpsM, rpsK, rpoA, rplQ, rplM, rplK, rplA, rplJ, rplL, rpmE2, rplS, tuf, rpsB, tsf, ypfD, rpsU, rpmA, rplU, APE76922.1, rpsN2, rpmGA, rplT, rpmI, infC, rpmF, rpmB, rpsO, rpsT, rpsD, rplI, rpsR -> Ribosome
APE76282.1, pcrA, APE76310.1, ligA, APE76312.1 -> Nucleotide excision repair, and Membrane raft
rpsL, rpsG, fus, rplC, rplD, rplW, rplB, rpsS, rplV, rpsC, rplP, rpmC, rpsQ, rplN, rplX, rplE, rpsH, rplF, rplR, rpsE, rpmD, rplO, infA, rpmJ, rpsM, rpsK, rpoA, rplQ, rplM, rplK, rplA, rplJ, rplL, tuf, rpsB, tsf, ypfD, APE76922.1, rpsN2, rplT, rpmI, infC, rpsO, rpsD -> Ribosome
mfd_1, APE76031.1, xpsE, epsF, APE76218.1, APE76219.1, APE76220.1, APE76221.1, APE76222.1, smf, cshB, nrnA, APE77135.1, comEA, ylbL, coaD, rsmD, APE77140.1, pepA, mdtK, pbuG -> Mixed, incl. Horizontal gene transfer, and Protein transport across the cell outer membrane
mfd_1, APE76031.1, xpsE, epsF, APE76218.1, APE76219.1, APE76220.1, APE76221.1, APE76222.1, smf, APE77135.1, comEA -> Horizontal gene transfer, and Protein transport across the cell outer membrane
